Alanine and aspartate metabolism in Prevotella disiens FB035 09AN
Subsystem of AGORA2 Prevotella disiens FB035 09AN, a genome-scale metabolic model of Prevotella disiens FB035 09AN, version 2.01. It holds 6 reactions and 5 genes.
Reactions are grouped by the subsystem they have in other AGORA2 strains.

- L-alanine ⇌ D-alanine in the cytoplasm. Alanine Racemase (EC 5.1.1.1), encoded by 866771.4.611.peg.
- 2 D-alanine + ATP → ADP + D-Alanyl-D-alanine + H+ + phosphate in the cytoplasm. D-alanine--D-alanine ligase (EC 6.3.2.4), no gene assigned.
- N(omega)-(L-Arginino)succinate ⇌ L-arginine + Fumarate in the cytoplasm. Argininosuccinate Lyase (EC 4.3.2.1), encoded by 866771.4.1141_25.peg.
- L-asparagine + H2O → L-aspartate + Ammonium in the cytoplasm. L-Asparagine Amidohydrolase / Cyanoamino Acid Metabolism / Nitrogen Metabolism Ec:3.5.1.1 Ec:3.5.1.38, encoded by 866771.4.2018_15.peg.
- L-aspartate → Fumarate + Ammonium in the cytoplasm. L-aspartase (EC 4.3.1.1), encoded by 866771.4.peg.280.
- 2-Oxoglutarate + L-aspartate ⇌ L-glutamate + Oxaloacetate in the cytoplasm. Aspartate Transaminase (EC 2.6.1.1), encoded by 866771.4.1801.peg.